Phosphatidylglycerol biosynthesis in Vagococcus coleopterorum

Class: Phospholipid metabolism. Proteins placed by automatic annotation (unreviewed entries).

Sub-pathway: phosphatidylglycerol from CDP-diacylglycerol
Step 1 of 2: CDP-diacylglycerol--glycerol-3-phosphate 1-phosphatidyltransferase (EC 2.7.8.5). Genes: pgsA (G7081_01735, A0A6G8ALD8)
  a CDP-1,2-diacyl-sn-glycerol + sn-glycerol 3-phosphate = a 1,2-diacyl-sn-glycero-3-phospho-(1'-sn-glycero-3'-phosphate) + CMP + H(+) [RHEA:12593]
